Path2Models BMID000000142439: Chloroalkane and chloroalkene degradation
Organism: Pseudomonas poae RE*1-1-14
9 reactions and 10 genes.
The model assigns no subsystems; reactions are grouped by the KEGG pathway of their KEGG reaction, so a group may be only a fragment of its pathway. Arrows are two-way because the pipeline did not curate directions.

reaction | equation | compartment | EC | gene rule | PMID
MNXR9912_i: Chloroacetic acid halidohydrolase | H(+) + glycolate + Cl(-) ⇌ chloroacetate + H2O | intracellular | 3.8.1.10, 3.8.1.2, 3.8.1.3, 3.8.1.9 | H045_RS07925 or H045_RS04485 or H045_RS13780 | -
MNXR16009_i: Chloroacetaldehyde:NAD+ oxidoreductase | 2 H(+) + NADH(2-) + chloroacetate ⇌ chloroacetaldehyde + H2O + NAD(+) | intracellular | 1.2.1.-, 1.2.1.3 | H045_RS01050 or exaC or amaB | -
MNXR15972_i: trans-3-Chloro-2-propene-1-ol:NAD+ oxidoreductase | H(+) + NADH(2-) + trans-3-Chloroallyl aldehyde ⇌ 3-chloroprop-2-en-1-ol + NAD(+) | intracellular | 1.1.1.1 | H045_RS03255 or yiaY | -
MNXR15973_i: cis-3-chloro-2-propene-1-ol:NAD+ oxidoreductase | H(+) + NADH(2-) + cis-3-Chloroallyl aldehyde ⇌ cis-3-chloroprop-2-en-1-ol + NAD(+) | intracellular | 1.1.1.1 | H045_RS03255 or yiaY | -
MNXR651_i: Formaldehyde:NAD+ oxidoreductase | H2O + formaldehyde + NAD(+) ⇌ 2 H(+) + NADH(2-) + formate | intracellular | 1.2.1.22, 1.2.1.24, 1.2.1.3, 1.2.1.32, 1.2.1.46, 1.5.1.12 | fdhA | -
MNXR61048_i: toluene dioxygenase | 5 H(+) + 2 formate + 3 Cl(-) + NAD(+) ⇌ H(+) + NADH(2-) + trichloroethene + 2 H2O + dioxygen | intracellular | 1.14.12.11 | H045_RS07300 | -
MNXR61047_i: toluene dioxygenase | 4 H(+) + 3 Cl(-) + glyoxylate + NAD(+) ⇌ H(+) + NADH(2-) + trichloroethene + H2O + dioxygen | intracellular | 1.14.12.11 | H045_RS07300 | -
MNXR15975_i: R05237 | H2O + trans-3-Chloroallyl aldehyde ⇌ 2 H(+) + 3-chloroacrylate | intracellular | 1.2.1.3 | H045_RS01050 or exaC or amaB | -
MNXR59811_i: R05238 | H2O + cis-3-Chloroallyl aldehyde ⇌ 2 H(+) + cis-3-Chloroacrylic acid | intracellular | 1.2.1.3 | H045_RS01050 or exaC or amaB | -

Genes: H045_RS07925, H045_RS04485, H045_RS13780, H045_RS03255, yiaY, H045_RS01050, exaC, amaB, fdhA, H045_RS07300